Pathway: Vancomycin resistance - Actibacterium sp. EMB200-NS6
KEGG pathway con01502
Organism: Actibacterium sp. EMB200-NS6 (Prokaryotes > Bacteria > Alphaproteobacteria > Actibacterium)
Derived from the reference map by orthology, which does not show that the pathway is active here.
Only part of this genome's gene assignments is listed here.
Class: Human Diseases > Drug resistance: antimicrobial

Genes:
* mraY (TQ29_05975): phospho-N-acetylmuramoyl-pentapeptide-transferase [K01000; EC 2.7.8.13]
* TQ29_06545: alanine racemase [K01775; EC 5.1.1.1]
* TQ29_06040: D-alanine--D-alanine ligase [K01921; EC 6.3.2.4]
* TQ29_05970: UDP-N-acetylmuramoyl-tripeptide--D-alanyl-D-alanine ligase [K01929; EC 6.3.2.10]
* TQ29_06005: UDP-diphospho-muramoylpentapeptide beta-N-acetylglucosaminyltransferase [K02563; EC 2.4.1.227]
